Protoheme biosynthesis in Halomonas alimentaria

Class: Porphyrin-containing compound metabolism. Proteins placed by automatic annotation (unreviewed entries).

Sub-pathway: protoheme from protoporphyrin-IX
Step 1 of 1: protoporphyrin ferrochelatase (EC 4.98.1.1); coproporphyrin ferrochelatase (EC 4.99.1.9). Genes: hemH (GRB96_05875, A0A7X4W415)
  heme b + 2 H(+) = protoporphyrin IX + Fe(2+) [RHEA:22584]
  Fe-coproporphyrin III + 2 H(+) = coproporphyrin III + Fe(2+) [RHEA:49572]

Not placed at a step:
Other members. Genes: GRB96_08950 (A0A7X4W589)
